lama2
Organism: Xenopus tropicalis

Receptors in cell-cell communication lists:
1. adgrg6: listed by ConnectomeDB2025; inferred from the human pair; PMID 25695270
2. dag1: listed by ConnectomeDB2025; inferred from the human pair; PMID 16709410, 27526028
3. itga2: listed by ConnectomeDB2025; inferred from the human pair; PMID 9361014
4. itga7: listed by ConnectomeDB2025; inferred from the human pair; PMID 11278916, 16413178
5. itgb1: listed by ConnectomeDB2025; inferred from the human pair; PMID 11278916, 16413178
6. itgb4: listed by ConnectomeDB2025; inferred from the human pair; PMID 7721947
7. rpsa (Small ribosomal subunit protein uS2): listed by ConnectomeDB2025; inferred from the human pair; PMID 2970671